AMP biosynthesis via de novo pathway in Limnobaculum parvum

Class: Purine metabolism. Proteins placed by automatic annotation (unreviewed entries).

Sub-pathway: AMP from IMP
Step 1 of 2: adenylosuccinate synthase (EC 6.3.4.4). Genes: purA (HYN51_11940, A0A2Y9TZP0)
  IMP + L-aspartate + GTP = N(6)-(1,2-dicarboxyethyl)-AMP + GDP + phosphate + 2 H(+) [RHEA:15753]
Step 2 of 2: adenylosuccinate lyase (EC 4.3.2.2). Genes: HYN51_00450 (A0A2Y9TUF7)
  N(6)-(1,2-dicarboxyethyl)-AMP = fumarate + AMP [RHEA:16853]
  (2S)-2-[5-amino-1-(5-phospho-beta-D-ribosyl)imidazole-4-carboxamido]succinate = 5-amino-1-(5-phospho-beta-D-ribosyl)imidazole-4-carboxamide + fumarate [RHEA:23920]

Not placed at a step:
Other members. Genes: HYN51_15420 (A0A2Y9U256)
